MapMan bin: Chromatin organisation > post-translational histone modification > histone lysine methylation > JmjC group histone demethylase activities > histone demethylase (PKDM9)
Species: Miscanthus sinensis
Database: MapMan bin assignment (PLAZA 5.0)
Identifier: 12.3.3.8.6
Parent bin: Chromatin organisation > post-translational histone modification > histone lysine methylation > JmjC group histone demethylase activities

Genes assigned to this bin (4):
- Misin01G479800
- Misin02G472900
- Misin06G411900
- MisinT449100
